Organism: Halovivax asiaticus JCM 14624. Proteins placed by automatic annotation (unreviewed entries).

Sub-pathway: isopentenyl diphosphate from (R)-mevalonate
Step 1 of 3: mevalonate kinase (EC 2.7.1.36). Genes: mvk (C479_15732, M0B8E8)
  (R)-mevalonate + ATP = (R)-5-phosphomevalonate + ADP + H(+) [RHEA:17065]

Pathway: isopentenyl diphosphate biosynthesis via mevalonate pathway (isoprenoid biosynthesis) in Halovivax asiaticus JCM 14624.
